Organism: Beta vulgaris
Source: MapMan bin assignment (PLAZA 5.0)

Genes assigned to this bin (1):
- EL10Ac1g01074

MapMan bin: Photosynthesis > photophosphorylation > chlororespiration > NADH dehydrogenase-like (NDH) complex > subcomplex A > component NdhN
Identifier: 1.1.8.1.2.7
Parent bin: Photosynthesis > photophosphorylation > chlororespiration > NADH dehydrogenase-like (NDH) complex > subcomplex A
